One subsystem of 357240.5 (emmamglass/ProbioticsAndWomensHealth), a genome-scale metabolic model of Franconibacter helveticus: 3 reactions and 4 genes.
The model file names no subsystems; reactions are grouped by the subsystem or pathway that their identifiers have in BiGG, VMH, KEGG or MetaCyc, so a group may be only a fragment of its pathway.
Gene identifiers with a prefix, such as cbra:A6J81_16595, appear to be sequence matches in KEGG and can belong to other species.

- Butirosin B ⇌ Butirosin A in the cytosol. R08911 (EC 5.1.3.-), encoded by ag:BAE07069.
- FMNH2 + NAD ⇌ FMN + NADH + H+ in the cytosol. FMNH2:NAD+ oxidoreductase (EC 1.5.1.-, 1.5.1.29, 1.5.1.39), encoded by cbra:A6J81_16595 or ag:BAE07058.
- NADPH + FMN + H+ ⇌ NADP + FMNH2 in the cytosol. FMN reductase (EC 1.5.1.-, 1.5.1.29, 1.5.1.38), encoded by ag:BAE07058 or bage:BADSM9389_27080.

Genes: cbra:A6J81_16595, ag:BAE07058, ag:BAE07069, bage:BADSM9389_27080

Subsystem: Butirosin and neomycin biosynthesis